Ergosterol biosynthesis in Aspergillus fijiensis CBS 313.89

Class: Steroid metabolism. Proteins placed by automatic annotation (unreviewed entries).

Other members. Genes: BO72DRAFT_452533 (A0A8G1RGS1)
